Glycosylphosphatidylinositol-anchor biosynthesis in Cladophialophora psammophila CBS 110553

Class: Glycolipid biosynthesis. Proteins placed by automatic annotation (unreviewed entries).

Other members. Genes: A1O5_12745 (W9VS58), A1O5_08140 (W9WKC6), A1O5_11213 (W9WM15), A1O5_10527 (W9WN15), A1O5_09027 (W9WSP1), A1O5_07910 (W9WVA0), A1O5_06169 (W9X1H1), A1O5_02103 (W9X4J0), A1O5_04890 (W9X661), A1O5_01411 (W9XCP8), A1O5_00394 (W9XG36), A1O5_00559 (W9XGH8), A1O5_07645 (W9XGX0), A1O5_04948 (W9XQ40), A1O5_04958 (W9XQ48), A1O5_00482 (W9Y0G3)
